Organism: Saccharum spontaneum
Source: WildsugarcaneCyc enzyme list, placed on PMN pathways by enzyme name (computationally predicted pathway/genome database)

Reactions in order:
1. a 2,3,4-saturated fatty acyl CoA + H2O => a 2,3,4-saturated fatty acid + coenzyme A + H+ (EC 3.1.2.20; location: periplasm (sensu Gram-negative Bacteria), cytosol)
   enzyme: acyl-CoA thioesterase, encoded by SSPON.03G0001930-1A, SSPON.05G0005510-1A, SSPON.03G0024780-1A, SSPON.03G0024780-1T, SSPON.05G0011070-1A, SSPON.02G0010060-1A, SSPON.05G0005510-2B, SSPON.02G0016240-1A, SSPON.05G0011070-2B, SSPON.07G0009430-1A, SSPON.02G0019140-1A, SSPON.05G0011070-3C, SSPON.07G0009430-2B, SSPON.03G0001930-2C, SSPON.05G0005510-3D, SSPON.07G0009430-3C, SSPON.02G0010060-2B, SSPON.05G0011070-4D, SSPON.02G0019140-2B, SSPON.06G0002590-1A, SSPON.07G0009430-2P, SSPON.07G0009430-4D, SSPON.06G0002590-2B, SSPON.03G0024780-2C, SSPON.02G0016240-2B, SSPON.02G0019140-3C

Genes (26): SSPON.03G0001930-1A, SSPON.05G0005510-1A, SSPON.03G0024780-1A, SSPON.03G0024780-1T, SSPON.05G0011070-1A, SSPON.02G0010060-1A, SSPON.05G0005510-2B, SSPON.02G0016240-1A, SSPON.05G0011070-2B, SSPON.07G0009430-1A, SSPON.02G0019140-1A, SSPON.05G0011070-3C, SSPON.07G0009430-2B, SSPON.03G0001930-2C, SSPON.05G0005510-3D, SSPON.07G0009430-3C, SSPON.02G0010060-2B, SSPON.05G0011070-4D, SSPON.02G0019140-2B, SSPON.06G0002590-1A, SSPON.07G0009430-2P, SSPON.07G0009430-4D, SSPON.06G0002590-2B, SSPON.03G0024780-2C, SSPON.02G0016240-2B, SSPON.02G0019140-3C

This is the pathway acyl-CoA hydrolysis

Identifier: PWY-5148
Synonyms: acyl-CoA thioesterase pathway
Pathway class: Fatty Acid and Lipid Biosynthesis
Evidence in the reference record: experimental

Summary (from the reference record of this pathway):
Acyl-CoA thioesterase hydrolyzes fatty acyl-CoAs to free fatty acids. In eukaryotes, the enzyme activity has been detected in the cytosol, ER, mitochondrion and peroxisome. In prokaryotes, the enzymes activity is localized in the periplasm and cytosol. The physiological roles of acyl-CoA thioesterase remain unclear. Works in animal and yeast shed some preliminary clue about the involvement of the enzyme in fatty acid oxidation. ACH2 is the first cloned plant acyl-CoA thioesterase[PMID 14660652]. The gene is highly expressed in mature tissues rather than in germinating seedlings where fatty acid beta-oxidation predominantly occurs. It indicates the role of ACH2 is not linked to fatty acid oxidation.
